Organism: Eragrostis curvula
Source: MapMan bin assignment (PLAZA 5.0)

Genes assigned to this bin (4):
EJB05_19070, EJB05_34118, EJB05_34124, EJB05_57027

MapMan bin: Solute transport > carrier-mediated transport > CDF superfamily > CDF family > zinc cation transporter (Zn-CDF)
Identifier: 24.2.9.2.3
Parent bin: Solute transport > carrier-mediated transport > CDF superfamily > CDF family
